Organism: Brassica juncea

Inferred computationally, by protein orthology, from the curated rice pathway; names of forms and residue numbers follow that pathway's proteins.

Steps:

Step 1: ent-copalyl diphosphate->ent-cassa-12,15-diene+diphosphate
Equation: ent-copalyl diphosphate => ent-cassa-12,15-diene + PPi
Location: cytosol
Catalysed by: Homologues of ent-Cassadiene synthase (LOC_OS02G36140.1), ent-cassa-12,15-diene synthase activity (EC 4.2.3.28)
Where:
  ent-copalyl diphosphate = 5beta,9alpha,10alpha-labda-8(20),13-dien-15-yl diphosphate
  Homologues of ent-Cassadiene synthase (LOC_OS02G36140.1) = any of BjuA07g37720S, BjuB06g01280S

Participating genes (2): BjuA07g37720S, BjuB06g01280S

Name of the pathway: Phytocassane biosynthesis
Plant Reactome R-BJU-1119583; GO: diterpene phytoalexin biosynthetic process (GO:0051502)

Part of: Secondary metabolism